A KEGG organism pathway
Organism: Aerococcus sanguinicola (Prokaryotes > Bacteria > Bacilli > Aerococcus)
Derived from the reference map by orthology, which does not show that the pathway is active here.

Reaction sequence 1
Step 1: Dimethylallyl diphosphate + Isopentenyl diphosphate => Geranyl diphosphate. Dimethylallyl diphosphate + Isopentenyl diphosphate <=> Diphosphate + Geranyl diphosphate (R01658, EC 2.5.1.1). Catalysed by geranylgeranyl diphosphate synthase, type II: AWM72_07960.
Step 2: Geranyl diphosphate + Isopentenyl diphosphate => trans,trans-Farnesyl diphosphate. Geranyl diphosphate + Isopentenyl diphosphate <=> Diphosphate + trans,trans-Farnesyl diphosphate (R02003, EC 2.5.1.10). Catalysed by geranylgeranyl diphosphate synthase, type II: AWM72_07960.
Step 3: trans,trans-Farnesyl diphosphate + Isopentenyl diphosphate => Geranylgeranyl diphosphate. trans,trans-Farnesyl diphosphate + Isopentenyl diphosphate <=> Diphosphate + Geranylgeranyl diphosphate (R02061, EC 2.5.1.29). Catalysed by geranylgeranyl diphosphate synthase, type II: AWM72_07960.

Reaction sequence 2 (genes listed for only part of it)
Step 1: Acetyl-CoA <=> Acetoacetyl-CoA. Reaction R00238. No gene is listed for this step.
Step 2: Acetoacetyl-CoA + Acetyl-CoA => (S)-3-Hydroxy-3-methylglutaryl-CoA. (S)-3-Hydroxy-3-methylglutaryl-CoA + CoA <=> Acetyl-CoA + H2O + Acetoacetyl-CoA (R01978, EC 2.3.3.10). Catalysed by hydroxymethylglutaryl-CoA synthase: AWM72_02195.
Step 3: (S)-3-Hydroxy-3-methylglutaryl-CoA => (R)-Mevalonate. Reaction R02082. No gene is listed for this step.
Step 4: (R)-Mevalonate => (R)-5-Phosphomevalonate. ATP + (R)-Mevalonate <=> ADP + (R)-5-Phosphomevalonate (R02245, EC 2.7.1.36). Catalysed by mevalonate kinase: AWM72_07660.
Step 5: (R)-5-Phosphomevalonate => (R)-5-Diphosphomevalonate. ATP + (R)-5-Phosphomevalonate <=> ADP + (R)-5-Diphosphomevalonate (R03245, EC 2.7.4.2). Catalysed by phosphomevalonate kinase: AWM72_07650.
Step 6: (R)-5-Diphosphomevalonate => Isopentenyl diphosphate. ATP + (R)-5-Diphosphomevalonate <=> ADP + Orthophosphate + Isopentenyl diphosphate + CO2 (R01121, EC 4.1.1.33). Catalysed by diphosphomevalonate decarboxylase: AWM72_07655.
Step 7: Isopentenyl diphosphate <=> Dimethylallyl diphosphate (R01123, EC 5.3.3.2). Catalysed by isopentenyl-diphosphate Delta-isomerase: AWM72_07645.

Further reactions
* (S)-3-Hydroxy-3-methylglutaryl-CoA <=> (R)-Mevalonate. (R)-Mevalonate + CoA + 2 NAD+ <=> (S)-3-Hydroxy-3-methylglutaryl-CoA + 2 NADH + 2 H+ (R02081, EC 1.1.1.88). Catalysed by hydroxymethylglutaryl-CoA reductase: AWM72_02190.
* 4-(Cytidine 5'-diphospho)-2-C-methyl-D-erythritol => 2-Phospho-4-(cytidine 5'-diphospho)-2-C-methyl-D-erythritol. 4-(Cytidine 5'-diphospho)-2-C-methyl-D-erythritol + ATP <=> 2-Phospho-4-(cytidine 5'-diphospho)-2-C-methyl-D-erythritol + ADP (R05634, EC 2.7.1.148). Catalysed by 4-diphosphocytidyl-2-C-methyl-D-erythritol kinase: AWM72_02730.
* trans,trans-Farnesyl diphosphate => di-trans,poly-cis-Undecaprenyl diphosphate. trans,trans-Farnesyl diphosphate + 8 Isopentenyl diphosphate <=> di-trans,poly-cis-Undecaprenyl diphosphate + 8 Diphosphate (R06447, EC 2.5.1.31). Catalysed by undecaprenyl diphosphate synthase: AWM72_08085.

The pathway described above: Terpenoid backbone biosynthesis - Aerococcus sanguinicola
KEGG pathway asan00900
Class: Metabolism > Metabolism of terpenoids and polyketides

Terpenoids, also known as isoprenoids, are a large class of natural products consisting of isoprene (C5) units. There are two biosynthetic pathways, the mevalonate pathway and the non-mevalonate pathway or the MEP/DOXP pathway, for the terpenoid building blocks: isopentenyl diphosphate (IPP) and dimethylallyl diphosphate (DMAPP). The action of prenyltransferases then generates higher-order building blocks: geranyl diphosphate (GPP), farsenyl diphosphate (FPP), and geranylgeranyl diphosphate (GGPP), which are the precursors of monoterpenoids (C10), sesquiterpenoids (C15), and diterpenoids (C20), respectively. Condensation of these building blocks gives rise to the precursors of sterols (C30) and carotenoids (C40). The MEP/DOXP pathway is absent in higher animals and fungi, but in green plants the MEP/DOXP and mevalonate pathways co-exist in separate cellular compartments. The MEP/DOXP pathway, operating in the plastids, is responsible for the formation of essential oil monoterpenes and linalyl acetate, some sesquiterpenes, diterpenes, and carotenoids and phytol. The mevalonate pathway, operating in the cytosol, gives rise to triterpenes, sterols, and most sesquiterpenes.

Modules complete in this genome
* C10-C20 isoprenoid biosynthesis, bacteria (M00364)
